One subsystem of ecModel_batch (Yeast-Species-GEMs, ec_Naumovozyma_castellii_GEM), a genome-scale metabolic model of Naumovozyma castellii: 117 reactions and 21 genes.

- 3-oxooctadecanoyl-CoA + CoA => acetyl-CoA + palmitoyl-CoA in the peroxisome. acetyl-CoA C-acyltransferase (palmitoyl-CoA) (EC 2.3.1.16), encoded by POT1 [Naumovozyma_castellii@Seq_3382].
- (R)-carnitine + acetyl-CoA => CoA + O-acetylcarnitine in the peroxisome. carnitine O-acetyltransferase (EC 2.3.1.7), encoded by CAT2 [G0VJ81_NAUCC].
- oxygen + palmitoyl-CoA => hexadec-2-enoyl-CoA + hydrogen peroxide in the peroxisome. acyl-CoA oxidase (hexadecanoyl-CoA) (EC 1.3.3.6), encoded by POX1 [G0VF68_NAUCC].
- AMP + diphosphate + palmitoyl-CoA => ATP + CoA + palmitate in the peroxisome. fatty-acid--CoA ligase (hexadecanoate) (reversible) (EC 6.2.1.3), encoded by FAA2 [G0VFK7_NAUCC].
- ATP + CoA + palmitate => AMP + diphosphate + palmitoyl-CoA in the peroxisome. fatty-acid--CoA ligase (hexadecanoate) (EC 6.2.1.3), encoded by FAA2 [G0VFK7_NAUCC].
- 3-oxohexacosanoyl-CoA + CoA => acetyl-CoA + tetracosanoyl-CoA in the peroxisome. acetyl-CoA C-acyltransferase (tetracosanoyl-CoA) (EC 2.3.1.16), encoded by POT1 [Naumovozyma_castellii@Seq_3382].
- oxygen + tetracosanoyl-CoA => hydrogen peroxide + trans-tetracos-2-enoyl-CoA in the peroxisome. acyl-CoA oxidase (tetracosanoyl-CoA) (EC 1.3.3.6), encoded by POX1 [G0VF68_NAUCC].
- 3-oxopalmitoyl-CoA + CoA => acetyl-CoA + myristoyl-CoA in the peroxisome. acetyl-CoA C-acyltransferase (myristoyl-CoA) (EC 2.3.1.16), encoded by POT1 [Naumovozyma_castellii@Seq_3382].
- myristoyl-CoA + oxygen => hydrogen peroxide + trans-tetradec-2-enoyl-CoA in the peroxisome. acyl-CoA oxidase (tetradecanoyl-CoA) (EC 1.3.3.6), encoded by POX1 [G0VF68_NAUCC].
- AMP + diphosphate + myristoyl-CoA => ATP + CoA + myristate in the peroxisome. fatty-acid--CoA ligase (tetradecanoate) (reversible) (EC 6.2.1.3), encoded by FAA2 [G0VFK7_NAUCC].
- ATP + CoA + myristate => AMP + diphosphate + myristoyl-CoA in the peroxisome. fatty-acid--CoA ligase (tetradecanoate) (EC 6.2.1.3), encoded by FAA2 [G0VFK7_NAUCC].
- 3-oxotetradecanoyl-CoA + CoA => acetyl-CoA + lauroyl-CoA in the peroxisome. acetyl-CoA C-acyltransferase (lauroyl-CoA) (EC 2.3.1.16), encoded by POT1 [Naumovozyma_castellii@Seq_3382].
- lauroyl-CoA + oxygen => hydrogen peroxide + trans-dodec-2-enoyl-CoA in the peroxisome. acyl-CoA oxidase (dodecanoyl-CoA) (EC 1.3.3.6), encoded by POX1 [G0VF68_NAUCC].
- AMP + diphosphate + lauroyl-CoA => ATP + CoA + laurate in the peroxisome. fatty-acid--CoA ligase (dodecanoate) (reversible) (EC 6.2.1.3), encoded by FAA2 [G0VFK7_NAUCC].
- ATP + CoA + laurate => AMP + diphosphate + lauroyl-CoA in the peroxisome. fatty-acid--CoA ligase (dodecanoate) (EC 6.2.1.3), encoded by FAA2 [G0VFK7_NAUCC].
- 3-oxodecanoyl-CoA + CoA => acetyl-CoA + octanoyl-CoA in the peroxisome. acetyl-CoA C-acyltransferase (octanoyl-CoA) (EC 2.3.1.16), encoded by POT1 [Naumovozyma_castellii@Seq_3382].
- octanoyl-CoA + oxygen => hydrogen peroxide + trans-oct-2-enoyl-CoA in the peroxisome. acyl-CoA oxidase (octanoyl-CoA) (EC 1.3.3.6), encoded by POX1 [G0VF68_NAUCC].
- AMP + diphosphate + octanoyl-CoA => ATP + CoA + octanoate in the peroxisome. fatty-acid--CoA ligase (octanoate) (reversible) (EC 6.2.1.3), encoded by FAA2 [G0VFK7_NAUCC].
- ATP + CoA + octanoate => AMP + diphosphate + octanoyl-CoA in the peroxisome. fatty-acid--CoA ligase (octanoate) (EC 6.2.1.3), encoded by FAA2 [G0VFK7_NAUCC].
- 3-oxolauroyl-CoA + CoA => acetyl-CoA + decanoyl-CoA in the peroxisome. acetyl-CoA C-acyltransferase (decanoyl-CoA) (EC 2.3.1.16), encoded by POT1 [Naumovozyma_castellii@Seq_3382].
- decanoyl-CoA + oxygen => hydrogen peroxide + trans-dec-2-enoyl-CoA in the peroxisome. acyl-CoA oxidase (decanoyl-CoA) (EC 1.3.3.6), encoded by POX1 [G0VF68_NAUCC].
- AMP + decanoyl-CoA + diphosphate => ATP + CoA + decanoate in the peroxisome. fatty-acid--CoA ligase (decanoate) (reversible) (EC 6.2.1.3), encoded by FAA2 [G0VFK7_NAUCC].
- ATP + CoA + decanoate => AMP + decanoyl-CoA + diphosphate in the peroxisome. fatty-acid--CoA ligase (decanoate) (EC 6.2.1.3), encoded by FAA2 [G0VFK7_NAUCC].
- glyoxylate + L-alanine => L-glycine + pyruvate in the cytoplasm. alanine glyoxylate aminotransferase (EC 2.6.1.44), encoded by AGX1 [G0VD08_NAUCC].
- (R)-carnitine + acetyl-CoA => CoA + O-acetylcarnitine in the cytoplasm. carnitine O-acetyltransferase (EC 2.3.1.7), encoded by YAT1 [G0VK18_NAUCC] or YAT2 [G0V9A8_NAUCC].
- CoA + O-acetylcarnitine => (R)-carnitine + acetyl-CoA in the mitochondrion. carnitine O-acetyltransferase (EC 2.3.1.7), encoded by CAT2 [G0VJ81_NAUCC].
- 2 hydrogen peroxide => 2 H2O + oxygen in the cytoplasm. catalase (EC 1.11.1.6), encoded by CTT1 [G0VFC3_NAUCC].
- H2O + NAD => AMP + 2 H+ + NMN in the peroxisome. NAD diphosphatase (EC 3.6.1.22), encoded by NPY1 [G0VEK7_NAUCC].
- CoA + acetoacetyl-CoA => 2 acetyl-CoA in the peroxisome. acetyl-CoA C-acyltransferase (acetyl-CoA) (EC 2.3.1.16), encoded by POT1 [Naumovozyma_castellii@Seq_3382].
- CoA + 3-oxohexanoyl-CoA => acetyl-CoA + butanoyl-CoA in the peroxisome. acetyl-CoA C-acyltransferase (butanoyl-CoA) (EC 2.3.1.16), encoded by POT1 [Naumovozyma_castellii@Seq_3382].
- oxygen + butanoyl-CoA => hydrogen peroxide + but-2-enoyl-CoA in the peroxisome. acyl-CoA oxidase (butanoyl-CoA) (EC 1.3.3.6), encoded by POX1 [G0VF68_NAUCC].
- CoA + 3-oxooctanoyl-CoA => acetyl-CoA + hexanoyl-CoA in the peroxisome. acetyl-CoA C-acyltransferase (hexanoyl-CoA) (EC 2.3.1.16), encoded by POT1 [Naumovozyma_castellii@Seq_3382].
- oxygen + hexanoyl-CoA => hydrogen peroxide + trans-hex-2-enoyl-CoA in the peroxisome. acyl-CoA oxidase (hexanoyl-CoA) (EC 1.3.3.6), encoded by POX1 [G0VF68_NAUCC].
- CoA + 3-oxoicosanoyl-CoA => acetyl-CoA + stearoyl-CoA in the peroxisome. acetyl-CoA C-acyltransferase (stearoyl-CoA) (EC 2.3.1.16), encoded by POT1 [Naumovozyma_castellii@Seq_3382].
- oxygen + stearoyl-CoA => hydrogen peroxide + trans-octadec-2-enoyl-CoA in the peroxisome. acyl-CoA oxidase (octadecanoyl-CoA) (EC 1.3.3.6), encoded by POX1 [G0VF68_NAUCC].
- AMP + diphosphate + stearoyl-CoA => ATP + CoA + stearate in the peroxisome. fatty-acid--CoA ligase (octadecanoate), peroxisome (reversible) (EC 6.2.1.3), encoded by FAA2 [G0VFK7_NAUCC].
- ATP + CoA + stearate => AMP + diphosphate + stearoyl-CoA in the peroxisome. fatty-acid--CoA ligase (octadecanoate), peroxisome (EC 6.2.1.3), encoded by FAA2 [G0VFK7_NAUCC].
- CoA + 3-oxodocosanoyl-CoA => acetyl-CoA + icosanoyl-CoA in the peroxisome. acetyl-CoA C-acyltransferase (icosanoyl-CoA) (EC 2.3.1.16), encoded by POT1 [Naumovozyma_castellii@Seq_3382].
- oxygen + icosanoyl-CoA => hydrogen peroxide + trans-icos-2-enoyl-CoA in the peroxisome. acyl-CoA oxidase (icosanoyl-CoA) (EC 1.3.3.6), encoded by POX1 [G0VF68_NAUCC].
- CoA + 3-oxotetracosanoyl-CoA => acetyl-CoA + docosanoyl-CoA in the peroxisome. acetyl-CoA C-acyltransferase (docosanoyl-CoA) (EC 2.3.1.16), encoded by POT1 [Naumovozyma_castellii@Seq_3382].
- oxygen + docosanoyl-CoA => hydrogen peroxide + trans-docos-2-enoyl-CoA in the peroxisome. acyl-CoA oxidase (docosanoyl-CoA) (EC 1.3.3.6), encoded by POX1 [G0VF68_NAUCC].
- CoA + 3-oxo-cis-hexadec-9-enoyl-CoA => acetyl-CoA + cis-tetradec-7-enoyl-CoA in the peroxisome. acetyl-CoA C-acyltransferase (cis-tetradec-7-enoyl-CoA) (EC 2.3.1.16), encoded by POT1 [Naumovozyma_castellii@Seq_3382].
- oxygen + cis-tetradec-7-enoyl-CoA => hydrogen peroxide + trans-2,cis-7-tetradecadienoyl-CoA in the peroxisome. acyl-CoA oxidase (cis-tetradec-7-enoyl-CoA) (EC 1.3.3.6), encoded by POX1 [G0VF68_NAUCC].
- CoA + 3-oxo-cis-tetradec-7-enoyl-CoA => acetyl-CoA + cis-dodec-5-enoyl-CoA in the peroxisome. acetyl-CoA C-acyltransferase (cis-dodec-5-enoyl-CoA) (EC 2.3.1.16), encoded by POT1 [Naumovozyma_castellii@Seq_3382].
- oxygen + cis-dodec-5-enoyl-CoA => hydrogen peroxide + trans-2,cis-5-dodecadienoyl-CoA in the peroxisome. acyl-CoA oxidase (cis-dodec-5-enoyl-CoA) (EC 1.3.3.6), encoded by POX1 [G0VF68_NAUCC].
- trans-2,cis-5-dodecadienoyl-CoA [peroxisome] + 1.0443e-06 prot_G0VE89 [cytoplasm] => trans-3,cis-5-dodecadienoyl-CoA [peroxisome]. delta3,delta2-enoyl-CoA isomerase (trans-2,cis-5-dodecadienoyl-CoA) (No1), encoded by ECI1 [G0VE89_NAUCC].
- CoA + 3-oxo-cis-dodec-5-enoyl-CoA => acetyl-CoA + cis-dec-3-enoyl-CoA in the peroxisome. acetyl-CoA C-acyltransferase (cis-dec-3-enoyl-CoA) (EC 2.3.1.16), encoded by POT1 [Naumovozyma_castellii@Seq_3382].
- cis-dec-3-enoyl-CoA [peroxisome] + 1.0443e-06 prot_G0VE89 [cytoplasm] => trans-dec-2-enoyl-CoA [peroxisome]. delta3,delta2-enoyl-CoA isomerase (cis-dec-3-enoyl-CoA) (No1), encoded by ECI1 [G0VE89_NAUCC].
- CoA + 3-oxo-cis-octadec-9-enoyl-CoA => acetyl-CoA + cis-hexadec-7-enoyl-CoA in the peroxisome. acetyl-CoA C-acyltransferase (cis-hexadec-7-enoyl-CoA) (EC 2.3.1.16), encoded by POT1 [Naumovozyma_castellii@Seq_3382].
- oxygen + cis-hexadec-7-enoyl-CoA => hydrogen peroxide + trans-2,cis-7-hexadecadienoyl-CoA in the peroxisome. acyl-CoA oxidase (cis-hexadec-7-enoyl-CoA) (EC 1.3.3.6), encoded by POX1 [G0VF68_NAUCC].
- CoA + 3-oxo-cis-hexadec-7-enoyl-CoA => acetyl-CoA + cis-tetradec-5-enoyl-CoA in the peroxisome. acetyl-CoA C-acyltransferase (cis-tetradec-5-enoyl-CoA) (EC 2.3.1.16), encoded by POT1 [Naumovozyma_castellii@Seq_3382].
- oxygen + cis-tetradec-5-enoyl-CoA => hydrogen peroxide + trans-2,cis-5-tetradecadienoyl-CoA in the peroxisome. acyl-CoA oxidase (cis-tetradec-5-enoyl-CoA) (EC 1.3.3.6), encoded by POX1 [G0VF68_NAUCC].
- trans-2,cis-5-tetradecadienoyl-CoA [peroxisome] + 1.0443e-06 prot_G0VE89 [cytoplasm] => trans-3,cis-5-tetradecadienoyl-CoA [peroxisome]. delta3,delta2-enoyl-CoA isomerase (trans-2,cis-5-tetradecadienoyl-CoA) (No1), encoded by ECI1 [G0VE89_NAUCC].
- CoA + 3-oxo-cis-tetradec-5-enoyl-CoA => acetyl-CoA + cis-dodec-3-enoyl-CoA in the peroxisome. acetyl-CoA C-acyltransferase (cis-dodec-3-enoyl-CoA) (EC 2.3.1.16), encoded by POT1 [Naumovozyma_castellii@Seq_3382].
- cis-dodec-3-enoyl-CoA [peroxisome] + 1.0443e-06 prot_G0VE89 [cytoplasm] => trans-dodec-2-enoyl-CoA [peroxisome]. delta3,delta2-enoyl-CoA isomerase (cis-dodec-3-enoyl-CoA) (No1), encoded by ECI1 [G0VE89_NAUCC].
- H+ + NADPH + trans-2,trans-4-dodecadienoyl-CoA => NADP(+) + trans-dodec-3-enoyl-CoA in the peroxisome. 2,4-dienoyl-CoA reductase (trans-2,trans-4-dodecadienoyl-CoA) (EC 1.3.1.34), encoded by SPS19 [G0VI13_NAUCC].
- isocitrate + NADP(+) => 2-oxoglutarate + CO2 + NADPH in the peroxisome. isocitrate dehydrogenase (NADP+), peroxisomal (EC 1.1.1.42), encoded by IDP3 [YNL009W].
- trans-dodec-3-enoyl-CoA [peroxisome] + 1.0443e-06 prot_G0VE89 [cytoplasm] => trans-dodec-2-enoyl-CoA [peroxisome]. delta3,delta2-enoyl-CoA isomerase (trans-dodec-3-enoyl-CoA) (No1), encoded by ECI1 [G0VE89_NAUCC].
- H+ + NADPH + trans-2,trans-4-tetradecadienoyl-CoA => NADP(+) + trans-tetradec-3-enoyl-CoA in the peroxisome. 2,4-dienoyl-CoA reductase (trans-2,trans-4-tetradecadienoyl-CoA) (EC 1.3.1.34), encoded by SPS19 [G0VI13_NAUCC].
- trans-tetradec-3-enoyl-CoA [peroxisome] + 1.0443e-06 prot_G0VE89 [cytoplasm] => trans-tetradec-2-enoyl-CoA [peroxisome]. delta3,delta2-enoyl-CoA isomerase (trans-tetradec-3-enoyl-CoA) (No1), encoded by ECI1 [G0VE89_NAUCC].
- ATP [cytoplasm] + H2O [cytoplasm] + lauroyl-CoA [cytoplasm] => ADP [cytoplasm] + H+ [cytoplasm] + lauroyl-CoA [peroxisome] + phosphate [cytoplasm]. fatty acyl-CoA transport via ABC system (C12:0), encoded by PXA2 [G0V5T8_NAUCC] and PXA1 [G0VBB3_NAUCC].
- ATP [cytoplasm] + H2O [cytoplasm] + myristoyl-CoA [cytoplasm] => ADP [cytoplasm] + H+ [cytoplasm] + myristoyl-CoA [peroxisome] + phosphate [cytoplasm]. fatty acyl-CoA transport via ABC system (C14:0), encoded by PXA2 [G0V5T8_NAUCC] and PXA1 [G0VBB3_NAUCC].
- ATP [cytoplasm] + H2O [cytoplasm] + palmitoyl-CoA [cytoplasm] => ADP [cytoplasm] + H+ [cytoplasm] + palmitoyl-CoA [peroxisome] + phosphate [cytoplasm]. fatty acyl-CoA transport via ABC system (C16:0), encoded by PXA2 [G0V5T8_NAUCC] and PXA1 [G0VBB3_NAUCC].
- ATP [cytoplasm] + H2O [cytoplasm] + palmitoleoyl-CoA(4-) [cytoplasm] => ADP [cytoplasm] + H+ [cytoplasm] + phosphate [cytoplasm] + palmitoleoyl-CoA(4-) [peroxisome]. fatty acyl-CoA transport via ABC system (C16:1), encoded by PXA2 [G0V5T8_NAUCC] and PXA1 [G0VBB3_NAUCC].
- oxygen + palmitoleoyl-CoA(4-) => hydrogen peroxide + trans-2,cis-9-hexadecadienoyl-CoA in the peroxisome. acyl-CoA oxidase (palmitoleoyl-CoA) (EC 1.3.3.6), encoded by POX1 [G0VF68_NAUCC].
- AMP + diphosphate + palmitoleoyl-CoA(4-) => ATP + CoA + palmitoleate in the peroxisome. fatty-acid--CoA ligase (hexadecenoate), peroxisome (reversible) (EC 6.2.1.3), encoded by FAA2 [G0VFK7_NAUCC].
- ATP + CoA + palmitoleate => AMP + diphosphate + palmitoleoyl-CoA(4-) in the peroxisome. fatty-acid--CoA ligase (hexadecenoate), peroxisome (EC 6.2.1.3), encoded by FAA2 [G0VFK7_NAUCC].
- ATP [cytoplasm] + H2O [cytoplasm] + stearoyl-CoA [cytoplasm] => ADP [cytoplasm] + H+ [cytoplasm] + phosphate [cytoplasm] + stearoyl-CoA [peroxisome]. fatty acyl-CoA transport via ABC system (C18:0), encoded by PXA2 [G0V5T8_NAUCC] and PXA1 [G0VBB3_NAUCC].
- ATP [cytoplasm] + H2O [cytoplasm] + oleoyl-CoA [cytoplasm] => ADP [cytoplasm] + H+ [cytoplasm] + oleoyl-CoA [peroxisome] + phosphate [cytoplasm]. fatty acyl-CoA transport via ABC system (C18:1), encoded by PXA2 [G0V5T8_NAUCC] and PXA1 [G0VBB3_NAUCC].
- oleoyl-CoA + oxygen => hydrogen peroxide + trans-2,cis-9-octadecadienoyl-CoA in the peroxisome. acyl-CoA oxidase (oleoyl-CoA) (EC 1.3.3.6), encoded by POX1 [G0VF68_NAUCC].
- AMP + diphosphate + oleoyl-CoA => ATP + CoA + oleate in the peroxisome. fatty-acid--CoA ligase (octadecenoate), peroxisome (reversible) (EC 6.2.1.3), encoded by FAA2 [G0VFK7_NAUCC].
- ATP + CoA + oleate => AMP + diphosphate + oleoyl-CoA in the peroxisome. fatty-acid--CoA ligase (octadecenoate), peroxisome (EC 6.2.1.3), encoded by FAA2 [G0VFK7_NAUCC].
- ATP [cytoplasm] + H2O [cytoplasm] + icosanoyl-CoA [cytoplasm] => ADP [cytoplasm] + H+ [cytoplasm] + phosphate [cytoplasm] + icosanoyl-CoA [peroxisome]. fatty acyl-CoA transport via ABC system (C20:0), encoded by PXA2 [G0V5T8_NAUCC] and PXA1 [G0VBB3_NAUCC].
- ATP [cytoplasm] + H2O [cytoplasm] + docosanoyl-CoA [cytoplasm] => ADP [cytoplasm] + H+ [cytoplasm] + phosphate [cytoplasm] + docosanoyl-CoA [peroxisome]. fatty acyl-CoA transport via ABC system (C22:0), encoded by PXA2 [G0V5T8_NAUCC] and PXA1 [G0VBB3_NAUCC].
- ATP [cytoplasm] + H2O [cytoplasm] + tetracosanoyl-CoA [cytoplasm] => ADP [cytoplasm] + H+ [cytoplasm] + phosphate [cytoplasm] + tetracosanoyl-CoA [peroxisome]. fatty acyl-CoA transport via ABC system (C24:0), encoded by PXA2 [G0V5T8_NAUCC] and PXA1 [G0VBB3_NAUCC].
- ATP [cytoplasm] + H2O [cytoplasm] + hexacosanoyl-CoA [cytoplasm] => ADP [cytoplasm] + H+ [cytoplasm] + hexacosanoyl-CoA [peroxisome] + phosphate [cytoplasm]. fatty acyl-CoA transport via ABC system (C26:0), encoded by PXA2 [G0V5T8_NAUCC] and PXA1 [G0VBB3_NAUCC].
- hexacosanoyl-CoA + oxygen => hydrogen peroxide + trans-hexacos-2-enoyl-CoA in the peroxisome. acyl-CoA oxidase (hexacosanoyl-CoA) (EC 1.3.3.6), encoded by POX1 [G0VF68_NAUCC].
- 2 hydrogen peroxide [peroxisome] + 2.2222e-09 prot_G0VBK4 [cytoplasm] => 2 H2O [peroxisome] + oxygen [peroxisome]. catalase (No1), encoded by CTA1 [G0VBK4_NAUCC].
- (R)-mevalonate + ATP + 1.2684e-05 prot_G0VC91 => (R)-5-phosphomevalonic acid + ADP + H+ in the cytoplasm. mevalonate kinase (atp) (No1), encoded by ERG12 [G0VC91_NAUCC].
- (R)-mevalonate + CTP + 1.2684e-05 prot_G0VC91 => (R)-5-phosphomevalonic acid + CDP + H+ in the cytoplasm. mevalonate kinase (ctp) (No1), encoded by ERG12 [G0VC91_NAUCC].
- (R)-mevalonate + GTP + 1.2684e-05 prot_G0VC91 => (R)-5-phosphomevalonic acid + GDP + H+ in the cytoplasm. mevalonate kinase (gtp) (No1), encoded by ERG12 [G0VC91_NAUCC].
- (R)-mevalonate + UTP + 1.2684e-05 prot_G0VC91 => (R)-5-phosphomevalonic acid + H+ + UDP in the cytoplasm. mevalonate kinase (UTP) (No1), encoded by ERG12 [G0VC91_NAUCC].
- isocitrate [mitochondrion] + NADP(+) [mitochondrion] + 4.7646e-06 prot_G0V5S1 [cytoplasm] => 2-oxoglutarate [mitochondrion] + CO2 [mitochondrion] + NADPH [mitochondrion]. isocitrate dehydrogenase (No1), encoded by IDP1 [G0V5S1_NAUCC].
- isocitrate + NADP(+) => 2-oxoglutarate + CO2 + NADPH in the cytoplasm. isocitrate dehydrogenase (NADP) (EC 1.1.1.42), encoded by IDP2 [YLR174W].
- 2-oxoglutarate + CO2 + NADPH => isocitrate + NADP(+) in the cytoplasm. isocitrate dehydrogenase (NADP) (reversible) (EC 1.1.1.42), encoded by IDP2 [YLR174W].
- CoA + ATP + laurate => lauroyl-CoA + AMP + diphosphate in the endoplasmic reticulum membrane. fatty-acid--CoA ligase (dodecanoate), ER membrane (EC 6.2.1.3), encoded by FAA1 [Naumovozyma_castellii@Seq_2003].
- lauroyl-CoA + AMP + diphosphate => CoA + ATP + laurate in the endoplasmic reticulum membrane. fatty-acid--CoA ligase (dodecanoate), ER membrane (reversible) (EC 6.2.1.3), encoded by FAA1 [Naumovozyma_castellii@Seq_2003].
- CoA + ATP + myristate => myristoyl-CoA + AMP + diphosphate in the endoplasmic reticulum membrane. fatty-acid--CoA ligase (tetradecanoate), ER membrane (EC 6.2.1.3), encoded by FAA4 [YMR246W] or FAA1 [Naumovozyma_castellii@Seq_2003].
- myristoyl-CoA + AMP + diphosphate => CoA + ATP + myristate in the endoplasmic reticulum membrane. fatty-acid--CoA ligase (tetradecanoate), ER membrane (reversible) (EC 6.2.1.3), encoded by FAA4 [YMR246W] or FAA1 [Naumovozyma_castellii@Seq_2003].
- CoA + ATP + palmitate => palmitoyl-CoA + AMP + diphosphate in the endoplasmic reticulum membrane. fatty-acid--CoA ligase (hexadecanoate), ER membrane (EC 6.2.1.3), encoded by FAA4 [YMR246W] or FAA1 [Naumovozyma_castellii@Seq_2003].
- palmitoyl-CoA + AMP + diphosphate => CoA + ATP + palmitate in the endoplasmic reticulum membrane. fatty-acid--CoA ligase (hexadecanoate), ER membrane (reversible) (EC 6.2.1.3), encoded by FAA4 [YMR246W] or FAA1 [Naumovozyma_castellii@Seq_2003].
- CoA + ATP + palmitoleate => palmitoleoyl-CoA(4-) + AMP + diphosphate in the endoplasmic reticulum membrane. fatty-acid--CoA ligase (hexadecenoate), ER membrane (EC 6.2.1.3), encoded by FAA4 [YMR246W] or FAA1 [Naumovozyma_castellii@Seq_2003].
- palmitoleoyl-CoA(4-) + AMP + diphosphate => CoA + ATP + palmitoleate in the endoplasmic reticulum membrane. fatty-acid--CoA ligase (hexadecenoate), ER membrane (reversible) (EC 6.2.1.3), encoded by FAA4 [YMR246W] or FAA1 [Naumovozyma_castellii@Seq_2003].
- CoA + ATP + stearate => stearoyl-CoA + AMP + diphosphate in the endoplasmic reticulum membrane. fatty-acid--CoA ligase (octadecanoate), ER membrane (EC 6.2.1.3), encoded by FAA4 [YMR246W] or FAA1 [Naumovozyma_castellii@Seq_2003].
- stearoyl-CoA + AMP + diphosphate => CoA + ATP + stearate in the endoplasmic reticulum membrane. fatty-acid--CoA ligase (octadecanoate), ER membrane (reversible) (EC 6.2.1.3), encoded by FAA4 [YMR246W] or FAA1 [Naumovozyma_castellii@Seq_2003].
- CoA + ATP + oleate => oleoyl-CoA + AMP + diphosphate in the endoplasmic reticulum membrane. fatty-acid--CoA ligase (octadecenoate), ER membrane (EC 6.2.1.3), encoded by FAA4 [YMR246W] or FAA1 [Naumovozyma_castellii@Seq_2003].
- oleoyl-CoA + AMP + diphosphate => CoA + ATP + oleate in the endoplasmic reticulum membrane. fatty-acid--CoA ligase (octadecenoate), ER membrane (reversible) (EC 6.2.1.3), encoded by FAA4 [YMR246W] or FAA1 [Naumovozyma_castellii@Seq_2003].
- CoA + ATP + laurate => diphosphate + AMP + lauroyl-CoA in the lipid particle. fatty-acid--CoA ligase (dodecanoate), lipid particle (EC 6.2.1.3), encoded by FAA1 [Naumovozyma_castellii@Seq_2003].
- diphosphate + AMP + lauroyl-CoA => CoA + ATP + laurate in the lipid particle. fatty-acid--CoA ligase (dodecanoate), lipid particle (reversible) (EC 6.2.1.3), encoded by FAA1 [Naumovozyma_castellii@Seq_2003].
- CoA + ATP + myristate => diphosphate + AMP + myristoyl-CoA in the lipid particle. fatty-acid--CoA ligase (tetradecanoate), lipid particle (EC 6.2.1.3), encoded by FAA4 [YMR246W] or FAA1 [Naumovozyma_castellii@Seq_2003].
- diphosphate + AMP + myristoyl-CoA => CoA + ATP + myristate in the lipid particle. fatty-acid--CoA ligase (tetradecanoate), lipid particle (reversible) (EC 6.2.1.3), encoded by FAA4 [YMR246W] or FAA1 [Naumovozyma_castellii@Seq_2003].
- CoA + ATP + palmitate => diphosphate + AMP + palmitoyl-CoA in the lipid particle. fatty-acid--CoA ligase (hexadecanoate), lipid particle (EC 6.2.1.3), encoded by FAA4 [YMR246W] or FAA1 [Naumovozyma_castellii@Seq_2003].
- diphosphate + AMP + palmitoyl-CoA => CoA + ATP + palmitate in the lipid particle. fatty-acid--CoA ligase (hexadecanoate), lipid particle (reversible) (EC 6.2.1.3), encoded by FAA4 [YMR246W] or FAA1 [Naumovozyma_castellii@Seq_2003].
- CoA + ATP + palmitoleate => diphosphate + AMP + palmitoleoyl-CoA(4-) in the lipid particle. fatty-acid--CoA ligase (hexadecenoate), lipid particle (EC 6.2.1.3), encoded by FAA4 [YMR246W] or FAA1 [Naumovozyma_castellii@Seq_2003].
- diphosphate + AMP + palmitoleoyl-CoA(4-) => CoA + ATP + palmitoleate in the lipid particle. fatty-acid--CoA ligase (hexadecenoate), lipid particle (reversible) (EC 6.2.1.3), encoded by FAA4 [YMR246W] or FAA1 [Naumovozyma_castellii@Seq_2003].
- CoA + ATP + stearate => diphosphate + AMP + stearoyl-CoA in the lipid particle. fatty-acid--CoA ligase (octadecanoate), lipid particle (EC 6.2.1.3), encoded by FAA4 [YMR246W] or FAA1 [Naumovozyma_castellii@Seq_2003].
- diphosphate + AMP + stearoyl-CoA => CoA + ATP + stearate in the lipid particle. fatty-acid--CoA ligase (octadecanoate), lipid particle (reversible) (EC 6.2.1.3), encoded by FAA4 [YMR246W] or FAA1 [Naumovozyma_castellii@Seq_2003].
- CoA + ATP + oleate => diphosphate + AMP + oleoyl-CoA in the lipid particle. fatty-acid--CoA ligase (octadecenoate), lipid particle (EC 6.2.1.3), encoded by FAA4 [YMR246W] or FAA1 [Naumovozyma_castellii@Seq_2003].
- diphosphate + AMP + oleoyl-CoA => CoA + ATP + oleate in the lipid particle. fatty-acid--CoA ligase (octadecenoate), lipid particle (reversible) (EC 6.2.1.3), encoded by FAA4 [YMR246W] or FAA1 [Naumovozyma_castellii@Seq_2003].
- ATP + CoA + arachidate => AMP + diphosphate + icosanoyl-CoA in the cell envelope. fatty-acid--CoA ligase (arachidate), cell envelope (EC 6.2.1.3), encoded by FAA3 [YIL009W].
- AMP + diphosphate + icosanoyl-CoA => ATP + CoA + arachidate in the cell envelope. fatty-acid--CoA ligase (arachidate), cell envelope (reversible) (EC 6.2.1.3), encoded by FAA3 [YIL009W].
- ATP + CoA + behenate => AMP + diphosphate + docosanoyl-CoA in the cell envelope. fatty-acid--CoA ligase (behenate), cell envelope (EC 6.2.1.3), encoded by FAA3 [YIL009W].
- AMP + diphosphate + docosanoyl-CoA => ATP + CoA + behenate in the cell envelope. fatty-acid--CoA ligase (behenate), cell envelope (reversible) (EC 6.2.1.3), encoded by FAA3 [YIL009W].
- ATP + CoA + lignoceric acid => AMP + diphosphate + tetracosanoyl-CoA in the cell envelope. fatty-acid--CoA ligase (lignoceric acid), cell envelope (EC 6.2.1.3), encoded by FAA3 [YIL009W].
- AMP + diphosphate + tetracosanoyl-CoA => ATP + CoA + lignoceric acid in the cell envelope. fatty-acid--CoA ligase (lignoceric acid), cell envelope (reversible) (EC 6.2.1.3), encoded by FAA3 [YIL009W].
- ATP + CoA + cerotic acid => AMP + diphosphate + hexacosanoyl-CoA in the cell envelope. fatty-acid--CoA ligase (cerotic acid), cell envelope (EC 6.2.1.3), encoded by FAA3 [YIL009W].
- AMP + diphosphate + hexacosanoyl-CoA => ATP + CoA + cerotic acid in the cell envelope. fatty-acid--CoA ligase (cerotic acid), cell envelope (reversible) (EC 6.2.1.3), encoded by FAA3 [YIL009W].

Genes: POT1, POX1, AGX1, YAT1, YAT2, CAT2, CTT1, FAA2, IDP2, IDP3, NPY1, FAA1, FAA4, FAA3, SPS19, PXA2, PXA1, CTA1, ERG12, IDP1, ECI1

Subsystem: Peroxisome